Organism: Aquisediminimonas profunda DS48-3, genome GCF_019443285.1 (Alphaproteobacteria); 2 of 2 orthologous groups of one pathway present.

- AceA, Isocitrate lyase (COG2224; EC 4.1.3.1): K0O24_RS08370 (WP_219895374.1, 530 aa)
- AceB, Malate synthase (COG2225; EC 2.3.3.9): K0O24_RS10580 (WP_219892723.1, 693 aa)

Pathway or system: TCA cycle, glyoxylate bypass.
